# Pag.B07G000830.1.v3.1
Organism: Populus alba x Populus glandulosa

Ligands in cell-cell communication lists:
- Pag.B12G001249.1.v3.1: listed by PlantPhoneDB; from orthologs